L-valine degradation in Microbacterium ginsengiterrae

Class: Amino-acid degradation. Proteins placed by automatic annotation (unreviewed entries).

Member: 3-hydroxyisobutyrate dehydrogenase (EC 1.1.1.31). Genes: HD600_000817 (A0A7W9CB12)
  3-hydroxy-2-methylpropanoate + NAD(+) = 2-methyl-3-oxopropanoate + NADH + H(+) [RHEA:17681]
